# KCNC3
Organism: Homo sapiens
Evidence: text mining, prediction, high-throughput screens or automatic expansion of pathway diagrams; not curated as such by hand
Identifier: Q14003
Protein name: Voltage-gated potassium channel KCNC3

Text-mined or predicted regulation:
CREB1 (Cyclic AMP-responsive element-binding protein 1) induces transcription of KCNC3 [GEREDB; PMID 20211981]
ZNF263 (Zinc finger protein 263) regulates transcription of KCNC3 [PAZAR, DoRothEA confidence D; PMID 19887448]
Transcription factors without a cited paper, each regulates transcription of KCNC3: CTCF, ETS1, HNF4A [PAZAR, DoRothEA confidence D]; EGR1 [PAZAR, ReMap, DoRothEA confidence B]; FOXP2, MBD2, NRF1, SOX9, ZNF639 [ReMap, DoRothEA confidence D]; REST [ENCODE-proximal, ReMap, DoRothEA confidence D]; SP4 [JASPAR, ReMap, DoRothEA confidence C]

Intercellular roles and location: intracellular, ion channel, plasma membrane, receptor, transmembrane, transporter